A KEGG organism pathway
Organism: Chromobacterium subtsugae (Prokaryotes > Bacteria > Betaproteobacteria > Chromobacterium)
Projected from a reference pathway through KEGG orthologs, so not all of it need apply to this organism.
Only part of this genome's gene assignments is listed here.

[Reactions]
Acetyl-CoA <=> Acetyl phosphate. Acetyl-CoA + Orthophosphate <=> CoA + Acetyl phosphate (R00230, EC 2.3.1.8). Catalysed by phosphate acetyltransferase: pta (U6115_17300).
L-Glutamate => 2-Oxoglutarate. L-Glutamate + NAD+ + H2O <=> 2-Oxoglutarate + Ammonia + NADH + H+ (R00243, EC 1.4.1.2). Catalysed by glutamate dehydrogenase: U6115_09000.
Taurine => 5-L-Glutamyl-taurine. (5-L-Glutamyl)-peptide + Taurine <=> Peptide + 5-L-Glutamyl-taurine (R01687, EC 2.3.2.2). Catalysed by gamma-glutamyltranspeptidase / glutathione hydrolase: ggt (U6115_17810).
Taurine => Aminoacetaldehyde + Sulfite. Taurine + 2-Oxoglutarate + Oxygen <=> Sulfite + Aminoacetaldehyde + Succinate + CO2 (R05320, EC 1.14.11.17). Catalysed by taurine dioxygenase: tauD (U6115_10130).
L-Alanine <=> Pyruvate. L-Alanine + NAD+ + H2O <=> Pyruvate + Ammonia + NADH + H+ (R00396, EC 1.4.1.1). Catalysed by alanine dehydrogenase: ald (U6115_12150).

The pathway described above: Taurine and hypotaurine metabolism - Chromobacterium subtsugae
KEGG pathway csut00430
Class: Metabolism > Metabolism of other amino acids

[Modules complete in this genome]
Phosphate acetyltransferase-acetate kinase pathway, acetyl-CoA => acetate (M00579)
